Lysine degradation - Streptomyces niveus
KEGG pathway snw00310
Organism: Streptomyces niveus (Prokaryotes > Bacteria > Actinomycetota > Streptomyces)
Projected from a reference pathway through KEGG orthologs, so not all of it need apply to this organism.
Class: Metabolism > Amino acid metabolism

Lysine degradation, bacteria, L-lysine => glutarate => succinate/acetyl-CoA (module M00957, partly present):
1) L-Lysine => 5-Aminopentanamide. L-Lysine + Oxygen <=> 5-Aminopentanamide + CO2 + H2O (R00449, EC 1.13.12.2). Catalysed by lysine 2-monooxygenase: BBN63_29450.
2) 5-Aminopentanamide => 5-Aminopentanoate. 5-Aminopentanamide + H2O <=> 5-Aminopentanoate + Ammonia (R02273, EC 3.5.1.30). Catalysed by 5-aminopentanamidase: BBN63_29445.
3) 5-Aminopentanoate <=> 5-Oxopentanoate. 5-Aminopentanoate + 2-Oxoglutarate <=> 5-Oxopentanoate + L-Glutamate (R02274, EC 2.6.1.48). Catalysed by 4-aminobutyrate aminotransferase / (S)-3-amino-2-methylpropionate transaminase / 5-aminovalerate transaminase: BBN63_08430.
4) 5-Oxopentanoate <=> Glutarate. 5-Oxopentanoate + NAD+ + H2O <=> Glutarate + NADH + H+ (R02401, EC 1.2.1.20). Catalysed by succinate-semialdehyde dehydrogenase / glutarate-semialdehyde dehydrogenase: gabD2 (BBN63_12520), BBN63_33085.
5) Glutarate + 2-Oxoglutarate => (S)-2-Hydroxyglutarate + Succinate. Reaction R12216. No gene is listed for this step.
6) (S)-2-Hydroxyglutarate => 2-Oxoglutarate. (S)-2-Hydroxyglutarate + Quinone <=> 2-Oxoglutarate + Hydroquinone (R12217, EC 1.1.5.13). Catalysed by (S)-2-hydroxyglutarate dehydrogenase: BBN63_18140.
7) From the product of step 4: Glutarate => Glutaryl-CoA. Reaction R13035. No gene is listed for this step.
8) Glutaryl-CoA => Crotonoyl-CoA. Glutaryl-CoA + Electron-transferring flavoprotein <=> Crotonoyl-CoA + Reduced electron-transferring flavoprotein + CO2 (R02488, EC 1.3.8.6). Catalysed by glutaryl-CoA dehydrogenase: BBN63_27795.
9) Crotonoyl-CoA => (S)-3-Hydroxybutanoyl-CoA. (S)-3-Hydroxybutanoyl-CoA <=> Crotonoyl-CoA + H2O (R03026, EC 4.2.1.17). Catalysed by enoyl-CoA hydratase: BBN63_09515; 3-hydroxyacyl-CoA dehydrogenase / enoyl-CoA hydratase / 3-hydroxybutyryl-CoA epimerase: BBN63_04605.
10) (S)-3-Hydroxybutanoyl-CoA <=> Acetoacetyl-CoA. (S)-3-Hydroxybutanoyl-CoA + NAD+ <=> Acetoacetyl-CoA + NADH + H+ (R01975, EC 1.1.1.35). Catalysed by 3-hydroxyacyl-CoA dehydrogenase / enoyl-CoA hydratase / 3-hydroxybutyryl-CoA epimerase: BBN63_04605.
11) Acetoacetyl-CoA => Acetyl-CoA. 2 Acetyl-CoA <=> CoA + Acetoacetyl-CoA (R00238, EC 2.3.1.9). Catalysed by acetyl-CoA C-acetyltransferase: BBN63_04610, BBN63_09855, BBN63_21230.

Further reactions:
  Enzyme N6-(dihydrolipoyl)lysine => Enzyme N6-(lipoyl)lysine. Enzyme N6-(dihydrolipoyl)lysine + NAD+ <=> Enzyme N6-(lipoyl)lysine + NADH + H+ (R07618, EC 1.8.1.4). Catalysed by dihydrolipoyl dehydrogenase: BBN63_25720.
  4-Trimethylammoniobutanal => 4-Trimethylammoniobutanoate. 4-Trimethylammoniobutanal + NAD+ + H2O <=> 4-Trimethylammoniobutanoate + NADH + H+ (R03283, EC 1.2.1.3). Catalysed by aldehyde dehydrogenase (NAD+): BBN63_11915, BBN63_14320, BBN63_28010, BBN63_32105, BBN63_32140, BBN63_32180.
